D-gluconate degradation in Anseranas semipalmata

Class: Carbohydrate acid metabolism. Proteins placed by automatic annotation (unreviewed entries).

Member: gluconokinase (EC 2.7.1.12). Genes: Idnk (ANSSEM_R10404, A0A7K9V7M5)
  D-gluconate + ATP = 6-phospho-D-gluconate + ADP + H(+) [RHEA:19433]
